# External stimuli response > salinity > SOS (Salt Overly Sensitive) signalling pathway > pyridoxal kinase (SOS4/SNO1)

Organism: Oryza sativa Japonica Group
Source: MapMan bin assignment (MapMan store resource 541)

Genes assigned to this bin (1):
- LOC4352717 (pyridoxal kinase)

Identifier: 26.6.1.3
Parent bin: External stimuli response > salinity > SOS (Salt Overly Sensitive) signalling pathway
